Folate Metabolism in Pelagibaca abyssi JLT2014
Subsystem of EMBL GEMs Pelagibaca abyssi JLT2014, a genome-scale metabolic model of Pelagibaca abyssi JLT2014. It holds 14 reactions and 17 genes.
The model file names no subsystems; reactions are grouped by the subsystem or pathway that their identifiers have in BiGG, VMH, KEGG or MetaCyc, so a group may be only a fragment of its pathway.

- Glycolaldehyde + H2O + NAD+ -> Glycolate + 2 H+ + NADH in the cytosol. Glycolaldehyde dehydrogenase (EC 1.2.1.21), encoded by WP_076694823.1 or WP_076695083.1 or WP_076697850.1.
- ATP + 2 Amino 4 hydroxy 6 hydroxymethyl 7 8 dihydropteridine -> AMP + H+ + 2 Amino 4 hydroxy 6 hydroxymethyl 7 8 dihydropteridine diphosphate in the cytosol. 2-amino-4-hydroxy-6-hydroxymethyldihydropteridine diphosphokinase, encoded by WP_076705344.1.
- 4-Aminobenzoate + 2 Amino 4 hydroxy 6 hydroxymethyl 7 8 dihydropteridine diphosphate -> Dihydropteroate + Diphosphate in the cytosol. Dihydropteroate synthase (EC 2.5.1.15), encoded by WP_076696293.1 or WP_076705344.1.
- 5,10-Methylenetetrahydrofolate + NADP+ <-> 5,10-Methenyltetrahydrofolate + NADPH in the cytosol. Methylenetetrahydrofolate dehydrogenase (NADP) (EC 1.5.1.5), encoded by WP_076694765.1 or WP_076694818.1 or WP_076700921.1.
- H2O + 5,10-Methenyltetrahydrofolate <-> 10-Formyltetrahydrofolate + H+ in the cytosol. Methenyltetrahydrofolate cyclohydrolase (EC 3.5.4.9), encoded by WP_076694765.1 or WP_076694818.1 or WP_076700911.1 or WP_076700921.1.
- 10-Formyltetrahydrofolate + H2O -> Formate + H+ + 5,6,7,8-Tetrahydrofolate in the cytosol. Formyltetrahydrofolate deformylase (EC 3.5.1.10), encoded by WP_076694785.1 or WP_076694820.1 or WP_076704478.1.
- ATP + Formate + 5,6,7,8-Tetrahydrofolate -> 10-Formyltetrahydrofolate + ADP + Phosphate in the cytosol. Formate-tetrahydrofolate ligase (EC 6.3.4.3), encoded by WP_076700911.1.
- H2O + 5,10-Methenyltetrahydrofolate -> 5-Formyltetrahydrofolate + H+ in the cytosol. Tetrahydrofolate aminomethyltransferase (EC 2.1.2.10), encoded by WP_076705727.1.
- 5-Formyltetrahydrofolate + H+ -> H2O + 5,10-Methenyltetrahydrofolate in the cytosol. Aminomethyltransferase (EC 2.1.2.10), encoded by WP_076694848.1.
- 5-Formyltetrahydrofolate + ATP -> ADP + 5,10-Methenyltetrahydrofolate + Phosphate in the cytosol. 5 formethyltetrahydrofolate cyclo ligase (EC 6.3.3.2), encoded by WP_076705379.1.
- 5-Formyltetrahydrofolate + L-Glutamate + H+ -> 5,6,7,8-Tetrahydrofolate + N-Formyl-L-glutamate in the cytosol. 5-Formyltetrahydrofolate (EC 2.1.2.5), no gene assigned.
- 5,10-Methylenetetrahydrofolate + NAD+ -> 5,10-Methenyltetrahydrofolate + NADH in the cytosol. Methylenetetrahydrofolate dehydrogenase  NAD (EC 1.5.1.15), encoded by WP_076700232.1.
- 2 H+ + 5,10-Methylenetetrahydrofolate + NADH -> 5-Methyltetrahydrofolate + NAD+ in the cytosol. 5,10-methylenetetrahydrofolate reductase (NADH) (EC 1.5.1.20), encoded by WP_076704726.1.
- H+ + 5,10-Methylenetetrahydrofolate + NADH -> 5-Methyltetrahydrofolate + NAD+ in the cytosol. 5,10-methylenetetrahydrofolate reductase (NADH) (EC 1.5.1.20), encoded by WP_076704726.1.

Genes: WP_076696293.1, WP_076705344.1, WP_076694848.1, WP_076705379.1, WP_076694785.1, WP_076694820.1, WP_076704478.1, WP_076700911.1, WP_076694823.1, WP_076695083.1, WP_076697850.1, WP_076694765.1, WP_076694818.1, WP_076700921.1, WP_076700232.1, WP_076704726.1, WP_076705727.1